Gut microbiome atlas model msp_0797: genome-scale metabolic model of unclassified Ruminococcus (metagenomic species pangenome msp_0797)
An automatically built model of a metagenomic species pangenome from the Human Gut Microbiome Atlas. It has no gene rules.

The model has 1505 reactions, 1457 metabolites and 0 genes. Metabolites by compartment: cytosol 1309, boundary 144, extracellular 3, extracellularC 1.
The model file names no subsystems; reactions are grouped by the subsystem or pathway that their identifiers have in BiGG, VMH, KEGG or MetaCyc, so a group may be only a fragment of its pathway.

Subsystems (reactions, genes):
- Reactions with no subsystem: 462, 0
- Transport: 156, 0
- Exchange and demand reactions: 135, 0
- Purine metabolism: 53, 0
- Fatty acid biosynthesis: 41, 0
- Pyrimidine metabolism: 38, 0
- Arginine and proline metabolism: 26, 0
- Glycolysis / Gluconeogenesis: 24, 0
- Cysteine and methionine metabolism: 20, 0
- Galactose metabolism: 20, 0
- Starch and sucrose metabolism: 19, 0
- Porphyrin and chlorophyll metabolism: 18, 0
- Phenylalanine, tyrosine and tryptophan biosynthesis: 18, 0
- Metabolism of xenobiotics by cytochrome P450: 18, 0
- Aminoacyl-tRNA biosynthesis: 17, 0
- Nicotinate and nicotinamide metabolism: 16, 0
- Glycine, serine and threonine metabolism: 16, 0
- One carbon pool by folate: 16, 0
- Terpenoid backbone biosynthesis: 16, 0
- Alanine, aspartate and glutamate metabolism: 15, 0
- Pentose and glucuronate interconversions: 14, 0
- Lysine biosynthesis: 14, 0
- Glycerophospholipid metabolism: 14, 0
- Fructose and mannose metabolism: 13, 0
- Valine, leucine and isoleucine biosynthesis: 12, 0
- Pantothenate and CoA biosynthesis: 11, 0
- Amino sugar and nucleotide sugar metabolism: 11, 0
- Pyruvate metabolism: 11, 0
- Pentose phosphate pathway: 11, 0
- Histidine metabolism: 11, 0
- Peptidoglycan biosynthesis: 11, 0
- Thiamine metabolism: 10, 0
- Glycerolipid metabolism: 10, 0
- Glyoxylate and dicarboxylate metabolism: 9, 0
- Ubiquinone and other terpenoid-quinone biosynthesis: 8, 0
- Propanoate metabolism: 8, 0
- Butanoate metabolism: 8, 0
- Primary bile acid biosynthesis: 8, 0
- Drug metabolism - other enzymes: 8, 0
- Riboflavin metabolism: 7, 0
- Citrate cycle (TCA cycle): 7, 0
- Vitamin B6 metabolism: 6, 0
- Streptomycin biosynthesis: 6, 0
- Folate biosynthesis: 6, 0
- Sphingolipid metabolism: 6, 0
- Nitrogen metabolism: 5, 0
- Glutathione metabolism: 5, 0
- Valine, leucine and isoleucine degradation: 5, 0
- Selenocompound metabolism: 5, 0
- Methane metabolism: 4, 0
- Phenylalanine metabolism: 4, 0
- Ether lipid metabolism: 4, 0
- Steroid hormone biosynthesis: 4, 0
- Taurine and hypotaurine metabolism: 3, 0
- D-Glutamine and D-glutamate metabolism: 3, 0
- Carbon fixation in photosynthetic organisms: 3, 0
- Inositol phosphate metabolism: 3, 0
- Nitrotoluene degradation: 3, 0
- D-Alanine metabolism: 2, 0
- Synthesis and degradation of ketone bodies: 2, 0
- Lysine degradation: 2, 0
- Sulfur metabolism: 2, 0
- Biotin metabolism: 2, 0
- L-idonate degradation: 2, 0
- Cyanoamino acid metabolism: 2, 0
- Tyrosine metabolism: 2, 0
- Butirosin and neomycin biosynthesis: 2, 0
- Naphthalene degradation: 2, 0
- glycine betaine biosynthesis IV (from glycine): 2, 0
- Fatty Acid Degradation: 2, 0
- superpathway of fatty acid biosynthesis II (plant): 2, 0
- Chloroalkane and chloroalkene degradation: 2, 0
- (aminomethyl)phosphonate degradation: 1, 0
- pyruvate fermentation to acetate and lactate I: 1, 0
- superoxide radicals degradation: 1, 0
- glucose and glucose-1-phosphate degradation: 1, 0
- S-methyl-5-thio-alpha-D-ribose 1-phosphate degradation II: 1, 0
- beta-Alanine metabolism: 1, 0
- beta-alanine biosynthesis II: 1, 0
- D-arabinose degradation II: 1, 0
- sedoheptulose bisphosphate bypass: 1, 0
- L-lysine biosynthesis I: 1, 0
- glycocholate metabolism (bacteria): 1, 0
- methylglyoxal degradation VI: 1, 0
- Tryptophan metabolism: 1, 0
- Benzoate degradation: 1, 0
- superpathway of seleno-compound metabolism: 1, 0
- D-Arginine and D-ornithine metabolism: 1, 0
- lactose degradation II: 1, 0
- Phenylpropanoid biosynthesis: 1, 0
- Aminobenzoate degradation: 1, 0
- Isoflavonoid biosynthesis: 1, 0
- Biosynthesis of ansamycins: 1, 0
- colanic acid building blocks biosynthesis: 1, 0
- long-chain fatty acid activation: 1, 0
- N-Glycan biosynthesis: 1, 0
- Fatty acid elongation: 1, 0
- Glycosphingolipid biosynthesis - ganglio series: 1, 0
- Lipopolysaccharide biosynthesis: 1, 0
- Penicillin and cephalosporin biosynthesis: 1, 0
- UREA CYCLE: 1, 0
- vancomycin resistance I: 1, 0
- Ascorbate and aldarate metabolism: 1, 0
- Biosynthesis of unsaturated fatty acids: 1, 0
- superpathway of branched chain amino acid biosynthesis: 1, 0
- spermine and spermidine degradation I: 1, 0
- superpathway of phospholipid biosynthesis I (bacteria): 1, 0
- Flavone and flavonol biosynthesis: 1, 0
- Drug metabolism - cytochrome P450: 1, 0
- Fluorobenzoate degradation: 1, 0
- sulfide oxidation III (persulfide dioxygenase): 1, 0
- ketogluconate metabolism: 1, 0
- ATP biosynthesis: 1, 0
- L-leucine degradation I: 1, 0

Biomass reaction Biomass_Bacteria: 54.613 H2O + 59.98 ATP + 0.001787 NAD + 4.5e-05 NADH + 0.000335 NADPH + 0.000112 NADP + 0.000168 CoA + 0.01128 NH3 + 0.000223 FAD + 0.000223 Pyridoxal phosphate + 0.000223 S-Adenosyl-L-methionine + 0.000279 Acetyl-CoA + 0.2557 L-Glutamate + 0.000223 Heme + 0.003008 Mn2+ + 0.5953 Glycine + 0.003008 Zn2+ + 0.4991 L-Alanine + 0.2091 GTP + 0.3334 L-Lysine + 0.2342 L-Aspartate + 0.000223 GSH + 0.00376 Sulfate + 0.2874 L-Arginine + 0.1298 CTP + 0.2557 L-Glutamine + 0.2097 L-Serine + 0.000223 TPP + 0.003008 Cu2+ + 0.1493 L-Methionine + 0.1401 UTP + 0.004512 Ca2+ + 0.05523 L-Tryptophan + 0.18 L-Phenylalanine + 0.134 L-Tyrosine + 3.1e-05 Malonyl-CoA + 9.8e-05 Succinyl-CoA + 0.08899 L-Cysteine + 0.000223 Tetrahydrofolate + 0.004512 Cl- + 0.4378 L-Leucine + 0.02481 dATP + 0.03327 Putrescine + 0.0921 L-Histidine + 0.000223 5-10-Methylenetetrahydrofolate + 0.2148 L-Proline + 0.2342 L-Asparagine + 0.003008 Co2+ + 0.4119 L-Valine + 0.2465 L-Threonine + 0.000223 10-Formyltetrahydrofolate + 0.000223 Chorismate + 0.000223 Riboflavin + 0.02561 dGTP + 0.007519 Mg + 0.006744 Spermidine + 0.2823 L-Isoleucine + 0.000223 5-Methyltetrahydrofolate + 0.02561 dCTP + 0.02481 TTP + 0.000223 Siroheme + 5.5e-05 Bactoprenyl diphosphate + 0.006767 Fe2+ + 0.006767 fe3 + 0.001345 two linked disacharide tripeptide murein units (uncrosslinked, middle of chain) + 0.000605 two disacharide linked murein units, tripeptide crosslinked tetrapeptide (A2pm->D-ala) (middle of chain) + 0.005381 two linked disacharide tetrapeptide murein units (uncrosslinked, middle of chain) + 0.005448 two disacharide linked murein units, tetrapeptide corsslinked tetrapeptide (A2pm->D-ala) (middle of chain) + 0.000673 three disacharide linked murein units (tetrapeptide crosslinked tetrapeptide (A2pm->D-ala) & tetrapeptide corsslinked tetrapeptide (A2pm->D-ala)) (middle of chain) => 59.81 ADP + 58.8062 Phosphate + 0.7498 PPi + 59.81 H+ + Biomass